One subsystem of EMBL GEMs Chitinophaga jiangningensis DSM 27406, a genome-scale metabolic model of Chitinophaga jiangningensis DSM 27406: 118 reactions and 99 genes.
The model file names no subsystems; reactions are grouped by the subsystem or pathway that their identifiers have in BiGG, VMH, KEGG or MetaCyc, so a group may be only a fragment of its pathway.

1. 4-amino-4-deoxychorismate synthase, EC 2.6.1.85
   Chorismate + L-Glutamine => 4-amino-4-deoxychorismate + L-Glutamate  (cytosol)
   Genes: WP_073077766.1 and WP_073083520.1

2. 4-aminobenzoate synthase, EC 4.1.3.38
   4-amino-4-deoxychorismate => 4-Aminobenzoate + H+ + Pyruvate  (cytosol)
   Genes: WP_073080892.1

3. Dihydropteroate synthase, EC 2.5.1.15
   4-Aminobenzoate + 6-hydroxymethyl-dihydropterin pyrophosphate => Dihydropteroate + Diphosphate  (cytosol)
   Genes: WP_073080303.1

4. Dihydrofolate synthase, EC 6.3.2.17
   ATP + Dihydropteroate + L-Glutamate => ADP + 7,8-Dihydrofolate + H+ + Phosphate  (cytosol)
   Genes: WP_083550763.1

5. Dihydrofolate reductase, EC 1.5.1.3
   7,8-Dihydrofolate + H+ + NADPH <=> NADP+ + 5,6,7,8-Tetrahydrofolate  (cytosol)
   Genes: WP_073078815.1 or WP_073081262.1

6. 1-deoxy-D-xylulose 5-phosphate synthase, EC 2.2.1.7
   Glyceraldehyde 3-phosphate + H+ + Pyruvate => CO2 + 1-deoxy-D-xylulose 5-phosphate  (cytosol)
   Genes: WP_073081697.1

7. 1-deoxy-D-xylulose reductoisomerase, EC 1.1.1.267
   1-deoxy-D-xylulose 5-phosphate + H+ + NADPH => 2-C-methyl-D-erythritol 4-phosphate + NADP+  (cytosol)
   Genes: WP_073076828.1

8. 2-C-methyl-D-erythritol 4-phosphate cytidylyltransferase, EC 2.7.7.60
   2-C-methyl-D-erythritol 4-phosphate + CTP + H+ => 4-(cytidine 5'-diphospho)-2-C-methyl-D-erythritol + Diphosphate  (cytosol)
   Genes: WP_073083046.1

9. 4-(cytidine 5'-diphospho)-2-C-methyl-D-erythritol kinase, EC 2.7.1.148
   4-(cytidine 5'-diphospho)-2-C-methyl-D-erythritol + ATP => 2-phospho-4-(cytidine 5'-diphospho)-2-C-methyl-D-erythritol + ADP + H+  (cytosol)
   Genes: WP_073080407.1

10. 2-C-methyl-D-erythritol 2,4-cyclodiphosphate synthase, EC 4.6.1.12
   2-phospho-4-(cytidine 5'-diphospho)-2-C-methyl-D-erythritol => 2-C-methyl-D-erythritol 2,4-cyclodiphosphate + CMP  (cytosol)
   Genes: WP_073084126.1

11. Pyridoxine 5'-phosphate synthase
   1-deoxy-D-xylulose 5-phosphate + NAD+ + O-Phospho-4-hydroxy-L-threonine => CO2 + H+ + 2 H2O + NADH + Pyridoxine 5'-phosphate + Phosphate  (cytosol)
   Genes: WP_073076851.1 and WP_083550272.1

12. Pyridoxine 5'-phosphate oxidase, EC 1.4.3.5
   O2 + Pyridoxine 5'-phosphate => Hydrogen peroxide + Pyridoxal 5'-phosphate  (cytosol)
   Genes: WP_073079087.1 or WP_073084558.1

13. D-alanine transaminase
   D-Alanine + Pyridoxal 5'-phosphate => Pyridoxamine 5'-phosphate + Pyruvate  (cytosol)
   Genes: WP_073078193.1

14. Hypothetical enyme, EC 3.1.3.74
   H2O + Pyridoxamine 5'-phosphate => Phosphate + Pyridoxamine  (cytosol)
   Genes: WP_073085147.1

15. Pyridoxamine 5'-phosphate oxidase, EC 1.4.3.5
   H2O + O2 + Pyridoxamine 5'-phosphate => Hydrogen peroxide + Ammonium + Pyridoxal 5'-phosphate  (cytosol)
   Genes: WP_073079087.1 or WP_073084558.1

16. Alanine transaminase
   L-Alanine + Pyridoxal 5'-phosphate => Pyridoxamine 5'-phosphate + Pyruvate  (cytosol)
   Genes: WP_073078193.1

17. Pyridoxal 5-phosphate phosphatase, EC 3.1.3.74
   H2O + Pyridoxal 5'-phosphate => Phosphate + Pyridoxal  (cytosol)
   Genes: WP_073085147.1

18. Pyridoxal kinase, EC 2.7.1.35
   ATP + Pyridoxal => ADP + H+ + Pyridoxal 5'-phosphate  (cytosol)

19. Pyridoxine 5-phosphate phosphatase, EC 3.1.3.74
   H2O + Pyridoxine 5'-phosphate => Phosphate + Pyridoxine  (cytosol)
   Genes: WP_073085147.1

20. Thiazole phosphate synthesis
   ATP + L-Cysteine + 1-deoxy-D-xylulose 5-phosphate + L-Tyrosine => 4-Methyl-5-(2-phosphoethyl)-thiazole + L-Alanine + AMP + CO2 + H+ + H2O + Diphosphate + 4-Hydroxy-benzyl alcohol  (cytosol)
   Genes: WP_073083708.1

21. Thiamine-phosphate diphosphorylase, EC 2.5.1.3
   2-Methyl-4-amino-5-hydroxymethylpyrimidine diphosphate + 4-Methyl-5-(2-phosphoethyl)-thiazole + H+ => Diphosphate + Thiamin monophosphate  (cytosol)
   Genes: WP_073082302.1 or WP_073082304.1

22. Thiamine-phosphate kinase, EC 2.7.4.16
   ATP + Thiamin monophosphate => ADP + Thiamine diphosphate  (cytosol)
   Genes: WP_073084375.1

23. Acidphosphatase, EC 3.1.3.2
   2 H2O + Thiamine diphosphate => H+ + 2 Phosphate + Thiamin  (cytosol)

24. Thiazole phosphate synthesis
   ATP + Dehydroglycine + 1-deoxy-D-xylulose 5-phosphate + H+ + IscS with bound sulfur + NADPH => 4-Methyl-5-(2-phosphoethyl)-thiazole + AMP + CO2 + 2 H2O + IscS sulfur acceptor protein + NADP+ + Diphosphate  (cytosol)

25. ISC Cysteine desulfuration
   L-Cysteine + IscS sulfur acceptor protein => L-Alanine + IscS with bound sulfur  (cytosol)
   Genes: WP_073081430.1 or WP_073083559.1

26. Glutamyl-tRNA synthetase, EC 6.1.1.24
   ATP + L-Glutamate + TRNA (Glu) => AMP + L-Glutamyl-tRNA(Glu) + Diphosphate  (cytosol)
   Genes: WP_073081465.1

27. Glutamyl-tRNA reductase, EC 1.2.1.70
   L-Glutamyl-tRNA(Glu) + H+ + NADPH => L-Glutamate 1-semialdehyde + NADP+ + TRNA (Glu)  (cytosol)
   Genes: WP_073087419.1

28. Glutamate-1-semialdehyde aminotransferase, EC 5.4.3.8
   L-Glutamate 1-semialdehyde <=> 5-Amino-4-oxopentanoate  (cytosol)
   Genes: WP_073087273.1

29. Porphobilinogen synthase, EC 4.2.1.24
   2 5-Amino-4-oxopentanoate => H+ + 2 H2O + Porphobilinogen  (cytosol)
   Genes: WP_073087275.1

30. Hydroxymethylbilane synthase, EC 4.3.1.8
   H2O + 4 Porphobilinogen => Hydroxymethylbilane + 4 Ammonium  (cytosol)
   Genes: WP_073087283.1

31. Uroporphyrinogen-III synthase, EC 4.2.1.75
   Hydroxymethylbilane => H2O + Uroporphyrinogen III  (cytosol)
   Genes: WP_073077199.1 or WP_073081963.1 or WP_073087789.1

32. Uroporphyrinogen methyltransferase, EC 2.1.1.107
   2 S-Adenosyl-L-methionine + Uroporphyrinogen III => 2 S-Adenosyl-L-homocysteine + Dihydrosirohydrochlorin + H+  (cytosol)
   Genes: WP_073077199.1 or WP_073087789.1

33. Sirohydrochlorin dehydrogenase (NAD), EC 1.3.1.76
   Dihydrosirohydrochlorin + NAD+ => H+ + NADH + Sirohydrochlorin  (cytosol)
   Genes: WP_073077199.1 or WP_073087789.1

34. Sirohydrochlorin ferrochelatase, EC 4.99.1.4
   Fe2+ + Sirohydrochlorin => 3 H+ + Siroheme  (cytosol)
   Genes: WP_073077199.1 or WP_073087789.1

35. Uroporphyrinogen decarboxylase (uroporphyrinogen III), EC 4.1.1.37
   4 H+ + Uroporphyrinogen III => 4 CO2 + Coproporphyrinogen III  (cytosol)
   Genes: WP_073087279.1

36. Coproporphyrinogen oxidase (O2 required), EC 1.3.3.3
   Coproporphyrinogen III + 2 H+ + O2 => 2 CO2 + 2 H2O + Protoporphyrinogen IX  (cytosol)
   Genes: WP_073081968.1 or WP_073087277.1

37. Protoporphyrinogen oxidase (aerobic), EC 1.3.3.4
   1.5 O2 + Protoporphyrinogen IX => 3 H2O + Protoporphyrin  (cytosol)
   Genes: WP_083550910.1

38. Ferrochelatase, EC 4.99.1.1
   Fe2+ + Protoporphyrin => 2 H+ + Protoheme  (cytosol)
   Genes: WP_073087285.1

39. Oxygen Independent coproporphyrinogen-III oxidase, EC 1.3.99.22
   2 S-Adenosyl-L-methionine + Coproporphyrinogen III => 2 CO2 + 2 5'-Deoxyadenosine + 2 L-Methionine + Protoporphyrinogen IX  (cytosol)
   Genes: WP_073082480.1

40. 5'-deoxyadenosine nuclosidase
   5'-Deoxyadenosine + H2O => 5'-deoxyribose + Adenine  (cytosol)

41. O-Phospho-4-hydroxy-L-threonine:2-oxoglutarate aminotransferase, EC 2.6.1.52
   L-Glutamate + 2-Oxo-3-hydroxy-4-phosphobutanoate <=> 2-Oxoglutarate + O-Phospho-4-hydroxy-L-threonine  (cytosol)

42. 4-Hydroxy-L-threonine synthase, EC 4.2.3.1
   H2O + O-Phospho-4-hydroxy-L-threonine => 4-Hydroxy-L-threonine + Phosphate  (cytosol)
   Genes: WP_073086130.1

43. S-adenosylmethione:2-demethylmenaquinone methyltransferase
   2-Demethylmenaquinone 8 + S-Adenosyl-L-methionine => S-Adenosyl-L-homocysteine + H+ + Menaquinone 8  (cytosol)
   Genes: WP_073085005.1

44. L-aspartate oxidase
   L-Aspartate + Menaquinone 8 => H+ + Iminoaspartate + Menaquinol 8  (cytosol)
   Genes: WP_073084453.1

45. Quinolinate synthase, EC 2.5.1.72
   Dihydroxyacetone phosphate + Iminoaspartate => 2 H2O + Phosphate + Quinolinate  (cytosol)
   Genes: WP_073082600.1

46. Nicotinate-nucleotide diphosphorylase (carboxylating), EC 2.4.2.19
   2 H+ + 5-Phospho-alpha-D-ribose 1-diphosphate + Quinolinate => CO2 + Nicotinate D-ribonucleotide + Diphosphate  (cytosol)
   Genes: WP_073081941.1

47. 4-amino-2-methyl-5-phosphomethylpyrimidine synthetase
   5-amino-1-(5-phospho-D-ribosyl)imidazole + H2O => 4-Amino-2-methyl-5-phosphomethylpyrimidine + 2 Formate + 4 H+  (cytosol)
   Genes: WP_073082297.1

48. Phosphomethylpyrimidine kinase, EC 2.7.4.7
   4-Amino-2-methyl-5-phosphomethylpyrimidine + ATP => 2-Methyl-4-amino-5-hydroxymethylpyrimidine diphosphate + ADP  (cytosol)
   Genes: WP_073082302.1

49. 4-amino-2-methyl-5-phosphomethylpyrimidine synthetase
   5-amino-1-(5-phospho-D-ribosyl)imidazole + H2O + NAD+ => 4-Amino-2-methyl-5-phosphomethylpyrimidine + 2 Formate + 3 H+ + NADH  (cytosol)
   Genes: WP_073082297.1

50. Aspartate 1-decarboxylase, EC 4.1.1.15
   L-Aspartate + H+ => Beta-Alanine + CO2  (cytosol)
   Genes: WP_073080149.1 or WP_073087453.1

51. Pantothenate synthase, EC 6.3.2.1
   Beta-Alanine + ATP + (R)-Pantoate => AMP + H+ + (R)-Pantothenate + Diphosphate  (cytosol)
   Genes: WP_073087464.1

52. Pantothenate kinase, EC 2.7.1.33
   ATP + (R)-Pantothenate => D-4'-Phosphopantothenate + ADP + H+  (cytosol)
   Genes: WP_073081199.1

53. Phosphopantothenate-cysteine ligase, EC 6.3.2.5
   D-4'-Phosphopantothenate + CTP + L-Cysteine => N-((R)-4-Phosphopantothenoyl)-L-cysteine + CMP + H+ + Diphosphate  (cytosol)
   Genes: WP_083549276.1

54. Phosphopantothenoylcysteine decarboxylase, EC 4.1.1.36
   N-((R)-4-Phosphopantothenoyl)-L-cysteine + H+ => CO2 + Pantetheine 4'-phosphate  (cytosol)
   Genes: WP_083549276.1

55. Pantetheine-phosphate adenylyltransferase, EC 2.7.7.3
   ATP + H+ + Pantetheine 4'-phosphate => Dephospho-CoA + Diphosphate  (cytosol)
   Genes: WP_073079152.1

56. Dephospho-CoA kinase, EC 2.7.1.24
   ATP + Dephospho-CoA => ADP + CoA + H+  (cytosol)
   Genes: WP_073079178.1

57. L-aspartate oxidase
   L-Aspartate + Ubiquinone-8 => H+ + Iminoaspartate + Ubiquinol-8  (cytosol)
   Genes: WP_073084453.1

58. L-aspartate oxidase, EC 1.5.99
   L-Aspartate + Fumarate => H+ + Iminoaspartate + Succinate  (cytosol)
   Genes: WP_073084453.1

59. L-aspartate oxidase, EC 1.4.3.16
   L-Aspartate + O2 => H+ + Hydrogen peroxide + Iminoaspartate  (cytosol)
   Genes: WP_073084453.1

60. Biotin synthase (ala-L producing)
   L-Cysteine + Dethiobiotin => L-Alanine + Biotin + 2 H+  (cytosol)
   Genes: WP_073078773.1

61. Biotin synthase, EC 2.8.1.6
   Dethiobiotin + 2 Sulfur <=> Biotin + Hydrogen sulfide  (cytosol)

62. Biotin synthase, EC 2.8.1.6
   S-Adenosyl-L-methionine + Dethiobiotin + Sulfur => Biotin + 5'-Deoxyadenosine + H+ + L-Methionine  (cytosol)
   Genes: WP_073078773.1

63. 3,4-Dihydroxy-2-butanone-4-phosphate synthase, EC 4.1.99.12
   D-Ribulose 5-phosphate => 3,4-dihydroxy-2-butanone 4-phosphate + Formate + H+  (cytosol)
   Genes: WP_073080912.1

64. Riboflavin synthase, EC 2.5.1.78
   4-(1-D-Ribitylamino)-5-aminouracil + 3,4-dihydroxy-2-butanone 4-phosphate => 6,7-Dimethyl-8-(1-D-ribityl)lumazine + 2 H2O + Phosphate  (cytosol)

65. Riboflavin synthase, EC 2.5.1.9
   2 6,7-Dimethyl-8-(1-D-ribityl)lumazine => 4-(1-D-Ribitylamino)-5-aminouracil + Riboflavin  (cytosol)

66. Flavin reductase, EC 1.5.1.41
   H+ + NADPH + Riboflavin => NADP+ + Reduced riboflavin  (cytosol)
   Genes: WP_073085639.1

67. Riboflavin kinase, EC 2.7.1.26
   ATP + Riboflavin => ADP + FMN + H+  (cytosol)
   Genes: WP_073087242.1

68. FMN adenylyltransferase, EC 2.7.7.2
   ATP + FMN + H+ => FAD + Diphosphate  (cytosol)
   Genes: WP_073087242.1

69. FMN reductase, EC 1.5.1.42
   FMN + H+ + NADH => Reduced FMN + NAD+  (cytosol)
   Genes: WP_073085899.1 or WP_073086826.1

70. FMN reductase, EC 1.5.1.39
   FMN + H+ + NADPH => Reduced FMN + NADP+  (cytosol)
   Genes: WP_073086826.1

71. 1-hydroxy-2-methyl-2-(E)-butenyl 4-diphosphate reductase (dmpp), EC 1.17.1.2
   H+ + 1-hydroxy-2-methyl-2-(E)-butenyl 4-diphosphate + NADH => Dimethylallyl diphosphate + H2O + NAD+  (cytosol)
   Genes: WP_073077207.1

72. Dimethylallyltranstransferase, EC 2.5.1.1
   Dimethylallyl diphosphate + Isopentenyl diphosphate => Geranyl diphosphate + Diphosphate  (cytosol)
   Genes: WP_073077698.1 or WP_073087704.1

73. Geranyltranstransferase, EC 2.5.1.10
   Geranyl diphosphate + Isopentenyl diphosphate => Farnesyl diphosphate + Diphosphate  (cytosol)
   Genes: WP_073077698.1 or WP_073087704.1

74. Octaprenyl pyrophosphate synthase, EC 2.5.1.90
   Farnesyl diphosphate + 5 Isopentenyl diphosphate => All-trans-Octaprenyl diphosphate + 5 Diphosphate  (cytosol)
   Genes: WP_073077698.1

75. 1,4-dihydroxy-2-naphthoate octaprenyltransferase, EC 2.5.1.74
   1,4-Dihydroxy-2-naphthoate + H+ + All-trans-Octaprenyl diphosphate => 2-Demethylmenaquinol 8 + CO2 + Diphosphate  (cytosol)
   Genes: WP_073081156.1 and WP_073083665.1

76. S-adenosylmethione:2-demthylmenaquinole methyltransferase (menaquinone 8), EC 2.1.1.163
   2-Demethylmenaquinol 8 + S-Adenosyl-L-methionine => S-Adenosyl-L-homocysteine + H+ + Menaquinol 8  (cytosol)
   Genes: WP_073077831.1 or WP_073085005.1 or WP_073085439.1

77. Undecaprenyl diphosphate synthase, EC 2.5.1, 2.5.1.31, 2.5.1.
   Farnesyl diphosphate + 8 Isopentenyl diphosphate => 8 Diphosphate + Undecaprenyl diphosphate  (cytosol)
   Genes: WP_073084338.1

78. Isopentenyl-diphosphate D-isomerase, EC 5.3.3.2
   Isopentenyl diphosphate <=> Dimethylallyl diphosphate  (cytosol)
   Genes: WP_073087027.1

79. Erythrose 4-phosphate dehydrogenase, EC 1.2.1.72
   D-Erythrose 4-phosphate + H2O + NAD+ <=> 4-Phospho-D-erythronate + 2 H+ + NADH  (cytosol)
   Genes: WP_073080605.1

80. Erythronate 4-phosphate (4per) dehydrogenase, EC 1.1.1.290
   4-Phospho-D-erythronate + NAD+ <=> H+ + NADH + 2-Oxo-3-hydroxy-4-phosphobutanoate  (cytosol)
   Genes: WP_073084033.1

81. GDP diphosphokinase, EC 2.7.6.5
   ATP + GDP => AMP + H+ + Guanosine 3',5'-bis(diphosphate)  (cytosol)
   Genes: WP_073077772.1

82. Guanosine-3',5'-bis(diphosphate) 3'-diphosphatase, EC 3.1.7.2
   H2O + Guanosine 3',5'-bis(diphosphate) => GDP + Diphosphate  (cytosol)
   Genes: WP_073079242.1

83. Glutathione oxidoreductase, EC 1.8.1.7
   Oxidized glutathione + H+ + NADPH <=> 2 Reduced glutathione + NADP+  (cytosol)
   Genes: WP_073086281.1

84. Glutathione hydralase (periplasmic), EC 3.4.19, 3.4.19.13
   Reduced glutathione + H2O => Cys-Gly + L-Glutamate  (periplasm)
   Genes: WP_073080901.1 or WP_073085446.1

85. GTP cyclohydrolase I, EC 3.5.4.16
   GTP + H2O => 2-Amino-4-hydroxy-6-(erythro-1,2,3-trihydroxypropyl)dihydropteridine triphosphate + Formate + H+  (cytosol)
   Genes: WP_073077619.1

86. Dihydroneopterin triphosphate pyrophosphatase, EC 3.6.1.67
   2-Amino-4-hydroxy-6-(erythro-1,2,3-trihydroxypropyl)dihydropteridine triphosphate + H2O => Dihydroneopterin monophosphate + H+ + Diphosphate  (cytosol)
   Genes: WP_073078715.1 or WP_073079148.1 or WP_073082461.1 or WP_083550263.1

87. Dihydroneopterin monophosphate dephosphorylase, EC 3.6.1.-
   Dihydroneopterin monophosphate + H2O => Dihydroneopterin + Phosphate  (cytosol)
   Genes: WP_073082461.1 or WP_083550263.1

88. Dihydroneopterin aldolase reversible, EC 4.1.2.25
   Dihydroneopterin <=> 6-hydroxymethyl dihydropterin + Glycolaldehyde  (cytosol)
   Genes: WP_073083359.1 or WP_083549432.1

89. 6-hydroxymethyl-dihydropterin pyrophosphokinase, EC 2.7.6.3
   6-hydroxymethyl dihydropterin + ATP => 6-hydroxymethyl-dihydropterin pyrophosphate + AMP + H+  (cytosol)
   Genes: WP_073080851.1

90. GTP cyclohydrolase II (25drapp), EC 3.5.4.25
   GTP + 3 H2O => 2,5-Diamino-6-(ribosylamino)-4-(3H)-pyrimidinone 5'-phosphate + Formate + 2 H+ + Diphosphate  (cytosol)
   Genes: WP_073080912.1

91. Diaminohydroxyphosphoribosylaminopryrimidine deaminase (25drapp), EC 3.5.4.26
   2,5-Diamino-6-(ribosylamino)-4-(3H)-pyrimidinone 5'-phosphate + H+ + H2O => 5-Amino-6-(5'-phosphoribosylamino)uracil + Ammonium  (cytosol)
   Genes: WP_073087319.1

92. 5-amino-6-(5-phosphoribosylamino)uracil reductase, EC 1.1.1.193
   5-Amino-6-(5'-phosphoribosylamino)uracil + H+ + NADPH => 5-Amino-6-(5'-phosphoribitylamino)uracil + NADP+  (cytosol)
   Genes: WP_073087319.1

93. Pyrimidine phosphatase, EC 3.1.3.-
   5-Amino-6-(5'-phosphoribitylamino)uracil + H2O => 4-(1-D-Ribitylamino)-5-aminouracil + Phosphate  (cytosol)

94. GTP diphosphokinase, EC 2.7.6.5
   ATP + GTP => AMP + Guanosine 3'-diphosphate 5'-triphosphate + H+  (cytosol)
   Genes: WP_073077772.1

95. Guanosine 3'-diphosphate 5'-triphosphate 3'-diphosphatase, EC 3.1.7.2
   Guanosine 3'-diphosphate 5'-triphosphate + H2O => GTP + Diphosphate  (cytosol)
   Genes: WP_073079242.1

96. Hydroxyethylthiazole kinase, EC 2.7.1.50
   4-Methyl-5-(2-hydroxyethyl)-thiazole + ATP => 4-Methyl-5-(2-phosphoethyl)-thiazole + ADP + H+  (cytosol)

97. Hydroxymethylpyrimidine kinase (ATP), EC 2.7.1.49
   4-Amino-5-hydroxymethyl-2-methylpyrimidine + ATP => 4-Amino-2-methyl-5-phosphomethylpyrimidine + ADP + H+  (cytosol)
   Genes: WP_073082302.1

98. 1-hydroxy-2-methyl-2-(E)-butenyl 4-diphosphate reductase (ipdp), EC 1.17.1.2
   H+ + 1-hydroxy-2-methyl-2-(E)-butenyl 4-diphosphate + NADH => H2O + Isopentenyl diphosphate + NAD+  (cytosol)
   Genes: WP_073077207.1

99. Lipoyl(octanoyl) transferase
   H+ + Octanoyl-ACP (n-C8:0ACP) => Acyl carrier protein + Octanoate (protein bound)  (cytosol)
   Genes: WP_073083683.1

100. Lipoate synthase
   [4Fe-4S] iron-sulfur cluster + 2 S-Adenosyl-L-methionine + H+ + NAD+ + Octanoate (protein bound) => [2Fe-2S] iron-sulfur cluster + 2 5'-Deoxyadenosine + 2 Fe2+ + Lipoate (protein bound) + 2 L-Methionine + NADH  (cytosol)
   Genes: WP_073076970.1

101. Biotin synthase
   [2Fe-2S] iron-sulfur cluster + S-Adenosyl-L-methionine + Dethiobiotin => [2Fe-1S] desulfurated iron-sulfur cluster + Biotin + 5'-Deoxyadenosine + H+ + L-Methionine  (cytosol)
   Genes: WP_073078773.1

102. SUF [2Fe-2S] regeneration
   [2Fe-1S] desulfurated iron-sulfur cluster + ATP + H2O + SufBCD scaffold complex + SufSE with bound sulfur => ADP + 5 H+ + Phosphate + SufBCD with bound [2Fe-2S] cluster + SufSE sulfur acceptor complex  (cytosol)
   Genes: WP_073085832.1 and WP_073085835.1 and WP_073085837.1 and WP_073085839.1 and WP_073085841.1

103. SUF [2Fe-2S] Synthesis II
   ATP + FADH2 + 2 Fe2+ + H2O + SufBCD with bound [2Fe-2S] cluster + 2 SufSE with bound sulfur => ADP + FAD + 7 H+ + Phosphate + SufBCD with two bound [2Fe-2S] clusters + 2 SufSE sulfur acceptor complex  (cytosol)

104. SUF [4Fe-4S] Reduction
   FADH2 + 2 H+ + SufBCD with two bound [2Fe-2S] clusters => FAD + SufBCD with bound [4Fe-4S] cluster  (cytosol)
   Genes: WP_073085832.1 and WP_073085835.1 and WP_073085837.1

105. SUF [4Fe-4S] Transfer
   4 H+ + SufBCD with bound [4Fe-4S] cluster => [4Fe-4S] iron-sulfur cluster + SufBCD scaffold complex  (cytosol)

106. Iron-sulfur cluster damage (peroxide, spontaneous)
   2 [4Fe-4S] iron-sulfur cluster + 2 H+ + Hydrogen peroxide => 2 [3Fe-4S] damaged iron-sulfur cluster + 2 Fe3+ + 2 H2O  (cytosol)
   Genes: none (spontaneous)

107. Iron-sulfur cluster repair
   [3Fe-4S] damaged iron-sulfur cluster + Fe2+ => [4Fe-4S] iron-sulfur cluster  (cytosol)

108. SUF Cysteine desulfuration
   L-Cysteine + SufSE sulfur acceptor complex => L-Alanine + SufSE with bound sulfur  (cytosol)
   Genes: WP_073085839.1 and WP_073085841.1

109. 3-methyl-2-oxobutanoate hydroxymethyltransferase, EC 2.1.2.11
   3-Methyl-2-oxobutanoate + H2O + 5,10-Methylenetetrahydrofolate => 2-Dehydropantoate + 5,6,7,8-Tetrahydrofolate  (cytosol)
   Genes: WP_073087445.1

110. 2-dehydropantoate 2-reductase, EC 1.1.1.169
   2-Dehydropantoate + H+ + NADPH => NADP+ + (R)-Pantoate  (cytosol)

111. NAD diphosphatase, EC 3.6.1.9
   H2O + NAD+ => AMP + 2 H+ + NMN  (cytosol)
   Genes: WP_073084313.1

112. Nicotinamide-nucleotide adenylyltransferase, EC 2.7.7.18
   ATP + H+ + NMN => NAD+ + Diphosphate  (cytosol)
   Genes: WP_073082672.1 or WP_073087792.1

113. NAD kinase, EC 2.7.1.23
   ATP + NAD+ => ADP + H+ + NADP+  (cytosol)
   Genes: WP_073084342.1

114. NAD nucleosidase, EC 3.5.1.-
   H2O + NAD+ => ADPribose + H+ + Nicotinamide  (cytosol)

115. Nicotinamidase, EC 3.5.1.19
   H2O + Nicotinamide => Nicotinate + Ammonium  (cytosol)
   Genes: WP_073085363.1 or WP_073087231.1

116. NAD synthase (nh3), EC 6.3.1.5
   ATP + Deamino-NAD+ + Ammonium => AMP + H+ + NAD+ + Diphosphate  (cytosol)
   Genes: WP_073078320.1

117. Ribosylnicotinamide kinase, EC 2.7.1.22
   ATP + N Ribosylnicotinamide C11H15N2O5 => ADP + H+ + NMN  (cytosol)
   Genes: WP_073086480.1 or WP_073087792.1

118. Tyrosine lyase, EC 4.1.99.19
   S-Adenosyl-L-methionine + NADPH + L-Tyrosine => P-Cresol + 5'-Deoxyadenosine + Dehydroglycine + H+ + L-Methionine + NADP+  (cytosol)
   Genes: WP_073082307.1

Genes: WP_073086130.1, WP_073080892.1, WP_073077766.1, WP_073083520.1, WP_073078193.1, WP_073077831.1, WP_073085005.1, WP_073085439.1, WP_073082297.1, WP_073087319.1, WP_073080149.1, WP_073087453.1, WP_073084453.1, WP_073078773.1, WP_073080407.1, WP_073081968.1, WP_073087277.1, WP_073082480.1, WP_073080912.1, WP_073078815.1, WP_073081262.1, WP_083550763.1, WP_073081156.1, WP_073083665.1, WP_073083359.1, WP_083549432.1, WP_073080303.1, WP_073077698.1, WP_073087704.1, WP_073077207.1, WP_073082461.1, WP_083550263.1, WP_073078715.1, WP_073079148.1, WP_073079178.1, WP_073076828.1, WP_073081697.1, WP_073080605.1, WP_073087285.1, WP_073085639.1, WP_073087242.1, WP_073085899.1, WP_073086826.1, WP_073087273.1, WP_073077772.1, WP_073079242.1, WP_073087419.1, WP_073081465.1, WP_073086281.1, WP_073080901.1, WP_073085446.1, WP_073077619.1, WP_073087283.1, WP_073082302.1, WP_073080851.1, WP_073085147.1, WP_073081430.1, WP_073083559.1, WP_073087027.1, WP_073083683.1, WP_073076970.1, WP_073084126.1, WP_073083046.1, WP_073087445.1, WP_073084313.1, WP_073084342.1, WP_073078320.1, WP_073082672.1, WP_073087792.1, WP_073085363.1, WP_073087231.1, WP_073081941.1, WP_073087464.1, WP_073079087.1, WP_073084558.1, WP_073076851.1, WP_083550272.1, WP_073084033.1, WP_073081199.1, WP_073087275.1, WP_083549276.1, WP_083550910.1, WP_073079152.1, WP_073082600.1, WP_073086480.1, WP_073085832.1, WP_073085835.1, WP_073085837.1, WP_073085839.1, WP_073085841.1, WP_073077199.1, WP_073087789.1, WP_073083708.1, WP_073084375.1, WP_073082304.1, WP_073082307.1, WP_073084338.1, WP_073081963.1, WP_073087279.1

Subsystem: Cofactor and Prosthetic Group Biosynthesis